Pentose and glucuronate interconversions in Actinomyces hongkongensis HKU8
Subsystem of AGORA2 Actinomyces hongkongensis HKU8, a genome-scale metabolic model of Actinomyces hongkongensis HKU8, version 2.01. It holds 3 reactions and 6 genes.

1. L-arabinitol:NADP oxidoreductase, EC 1.1.1.21
   L-arabinitol + Nicotinamide adenine dinucleotide phosphate <=> L-arabinose + proton + Nicotinamide adenine dinucleotide phosphate - reduced  (cytosol)
   Genes: BH719_RS05295 or BH719_RS05245

2. Rhamnulokinase, EC 2.7.1.5
   ATP + L-xylulose <=> ADP + proton + L-Xylulose 1-phosphate  (cytosol)
   Genes: BH719_RS03415 or BH719_RS08830

3. xylose isomerase, EC 5.3.1.5
   aldehydo-D-xylose <=> D-xylulose  (cytosol)
   Genes: BH719_RS06445 or BH719_RS06395